Lipoate biosynthesis in Actinotalea JY-7876

Genome GCF_014042015.1 (Actinomycetota); 3 of 3 orthologous groups present.

- LipA, Lipoate synthase (COG0320; EC 2.8.1.8): H2O74_RS09575 (WP_182111379.1, 333 aa)
- LipB, Lipoate-protein ligase B (COG0321; EC 2.3.1.181): H2O74_RS09570 (WP_182111378.1, 226 aa)
- LplA, Lipoate-protein ligase A (COG0095; EC 6.3.1.20): H2O74_RS10720 (WP_182111574.1, 349 aa)
